L-phenylalanine degradation in Kribbella jiaozuonensis

Class: Amino-acid degradation. Proteins placed by automatic annotation (unreviewed entries).

Other members. Genes: fahA (FDA38_07085, A0A4U3M582)
